Hydrogen sulfide biosynthesis in Aeromonas diversa CDC 2478-85

Class: Sulfur metabolism. Proteins placed by automatic annotation (unreviewed entries).

Sub-pathway: sulfite from sulfate
Step 1 of 3: sulfate adenylyltransferase (EC 2.7.7.4). Genes: cysD (G114_06757, N9U2M1), cysN (G114_06762, N9U2S8), cysD (G114_05965, N9VC27), cysN (G114_05960, N9VN53)
  sulfate + ATP + H(+) = adenosine 5'-phosphosulfate + diphosphate [RHEA:18133]
Step 2 of 3: adenylyl-sulfate kinase (EC 2.7.1.25). Genes: G114_05950 (N9U326), cysC (G114_06772, N9VBM0)
  adenosine 5'-phosphosulfate + ATP = 3'-phosphoadenylyl sulfate + ADP + H(+) [RHEA:24152]
Step 3 of 3: phosphoadenylyl-sulfate reductase (thioredoxin) (EC 1.8.4.8). Genes: cysH (G114_04138, N9VNH6)
  [thioredoxin]-disulfide + sulfite + adenosine 3',5'-bisphosphate + 2 H(+) = [thioredoxin]-dithiol + 3'-phosphoadenylyl sulfate [RHEA:11724]

Sub-pathway: hydrogen sulfide from sulfite (NADPH route)
Step 1 of 1: assimilatory sulfite reductase (NADPH) (EC 1.8.1.2). Genes: G114_04148 (N9U427), cysI (G114_04143, N9U435)
  hydrogen sulfide + 3 NADP(+) + 3 H2O = sulfite + 3 NADPH + 4 H(+) [RHEA:13801]
